Organism: Solimonas fluminis. Proteins placed by automatic annotation (unreviewed entries).

Sub-pathway: isocitrate from oxaloacetate
Step 1 of 2: citrate synthase (unknown stereospecificity) (EC 2.3.3.16); citrate (Si)-synthase (EC 2.3.3.1). Genes: gltA (C3942_04640, A0A2S5TJI8)
  oxaloacetate + acetyl-CoA + H2O = citrate + CoA + H(+) [RHEA:16845]
Step 1 of 2: citrate synthase (unknown stereospecificity) (EC 2.3.3.16); citrate (Si)-synthase (EC 2.3.3.1); 2-methylcitrate synthase (EC 2.3.3.5). Genes: C3942_06840 (A0A2S5THQ7)
  oxaloacetate + acetyl-CoA + H2O = citrate + CoA + H(+) [RHEA:16845]
  propanoyl-CoA + oxaloacetate + H2O = (2S,3S)-2-methylcitrate + CoA + H(+) [RHEA:23780]
Step 2 of 2: aconitate hydratase (EC 4.2.1.3). Genes: acnA (C3942_15145, A0A2S5TE03)
  citrate = D-threo-isocitrate [RHEA:10336]
Step 2 of 2: aconitate hydratase (EC 4.2.1.3); 2-methylisocitrate dehydratase (EC 4.2.1.99). Genes: acnB (C3942_15150, A0A2S5TDT8)
  citrate = D-threo-isocitrate [RHEA:10336]
  (2S,3R)-3-hydroxybutane-1,2,3-tricarboxylate = 2-methyl-cis-aconitate + H2O [RHEA:17941]

Sub-pathway: succinate from succinyl-CoA (ligase route)
Step 1 of 1: succinate--CoA ligase (ADP-forming) (EC 6.2.1.5); succinate--CoA ligase (GDP-forming) (EC 6.2.1.4). Genes: sucD (C3942_08210, A0A2S5TIC5), sucC (C3942_08215, A0A2S5TID7)
  succinate + ATP + CoA = succinyl-CoA + ADP + phosphate [RHEA:17661]
  GTP + succinate + CoA = succinyl-CoA + GDP + phosphate [RHEA:22120]

Sub-pathway: fumarate from succinate (eukaryal route)
Step 1 of 1: succinate dehydrogenase (EC 1.3.5.1). Genes: C3942_02860 (A0A2S5TLI3)
  a quinone + succinate = fumarate + a quinol [RHEA:40523]

Sub-pathway: (S)-malate from fumarate
Step 1 of 1: fumarate hydratase (EC 4.2.1.2). Genes: aspA (C3942_15065, A0A2S5TDS9)
  (S)-malate = fumarate + H2O [RHEA:12460]

Not placed at a step:
Other members. Genes: sdhD (C3942_02865, A0A2S5TLH5)

Pathway: tricarboxylic acid cycle (carbohydrate metabolism) in Solimonas fluminis.
